L-glutamate biosynthesis IV

Organism: Fragaria vesca subsp. Vesca
Source: Fvesca_vescaCyc enzyme list, placed on PMN pathways by enzyme name (computationally predicted pathway/genome database)

Identifier: GLUGLNSYN-PWY
Synonyms: L-glutamate biosynthesis from L-glutamine
Pathway class: L-glutamate Biosynthesis
Part of: ammonia assimilation cycle I
Linked pathways: L-glutamine -> L-glutamine biosynthesis I
Evidence in the reference record: author statement, computational

Summary (from the reference record of this pathway):
Glutamate synthase (glutamine-oxoglutarate aminotransferase, GOGAT) is an important enzyme involved in ammonia (nitrogen) assimilation. Arabidopsis, like many other plants, has both NADH-dependent and Ferredoxin-dependent GOGAT (Fd-GOGAT). The ferredoxin-dependent GOGAT is the predominant form found in Arabidopsis (glutamate biosynthesis V).

Reaction steps:
1. L-glutamine + 2-oxoglutarate + NADH + H+ => 2 L-glutamate + NAD+ (EC 1.4.1.14; GLUTAMATE-SYNTHASE-NADH-RXN)
   enzyme: glutamate synthase, encoded by FvH4_7g31770, FvH4_6g13650

Genes (2): FvH4_7g31770, FvH4_6g13650
